Phospholipid metabolism in Tsukamurella tyrosinosolvens

Class: Lipid metabolism. Proteins placed by automatic annotation (unreviewed entries).

Other members. Genes: SAMN04489793_2173 (A0A1H4S578), SAMN04489793_3394 (A0A1H4VZX9)
